Organism: Glycine max
Source: MapMan bin assignment (MapMan store resource 533)

Genes assigned to this bin (6):
LOC100305942, LOC100778581, LOC100779118, LOC100794524, LOC100795653, LOC100816814

MapMan bin: Cell wall organisation > hemicellulose > heteromannan > modification and degradation > mannan O-acetyltransferase (MOAT)
Identifier: 21.2.3.2.1
Parent bin: Cell wall organisation > hemicellulose > heteromannan > modification and degradation
